A KEGG organism pathway
Organism: Methylocella tundrae (Prokaryotes > Bacteria > Alphaproteobacteria > Methylocella)
Genes are placed on KEGG's reference pathway by orthology. The organism may not use every step.

Reactions:
  (2R)-3-Sulfolactate <=> 3-Sulfopyruvate. (2R)-3-Sulfolactate + NAD+ <=> 3-Sulfopyruvate + NADH + H+ (R07136, EC 1.1.1.37). Catalysed by malate dehydrogenase: mdh (MTUNDRAET4_2952).

The pathway described above: Sulfoquinovose metabolism - Methylocella tundrae
KEGG pathway mtun00566
